Pathway: Integrated stress response (ISR) signaling pathway - Burkholderia semiarida
KEGG pathway bser04156
Organism: Burkholderia semiarida (Prokaryotes > Bacteria > Betaproteobacteria > Burkholderia)
The steps and any description are KEGG's general ones. This genome's genes are matched to them by orthology.
Only part of this genome's gene assignments is listed here.
Class: Cellular Processes > Cell growth and death

Genes
dnaK (R0290_03620): molecular chaperone DnaK [K04043]
groL (R0290_04075): chaperonin GroEL [K04077; EC 5.6.1.7]
groL (R0290_22455): chaperonin GroEL [K04077; EC 5.6.1.7]
groL (R0290_29515): chaperonin GroEL [K04077; EC 5.6.1.7]
htpG (R0290_12125): molecular chaperone HtpG [K04079]
